Tetrahydrobiopterin biosynthesis in Oryzias melastigma

Class: Cofactor biosynthesis. Proteins placed by automatic annotation (unreviewed entries).

Other members. Genes: ENSOMEG00000022440.1 (A0A3B3CRS3)
